Pathway: One carbon pool by folate - Neoasaia chiangmaiensis
KEGG pathway nch00670
Organism: Neoasaia chiangmaiensis (Prokaryotes > Bacteria > Alphaproteobacteria > Neoasaia)
Genes are placed on KEGG's reference pathway by orthology. The organism may not use every step.
Class: Metabolism > Metabolism of cofactors and vitamins

C1-unit interconversion, prokaryotes (module M00140, partly present):
(1) Tetrahydrofolate <=> 5,10-Methylenetetrahydrofolate. 5,10-Methylenetetrahydrofolate + Glycine + H2O <=> Tetrahydrofolate + L-Serine (R00945, EC 2.1.2.1). Catalysed by glycine hydroxymethyltransferase: glyA (A0U93_04535).
(2) 5,10-Methylenetetrahydrofolate <=> 5,10-Methenyltetrahydrofolate. 5,10-Methylenetetrahydrofolate + NADP+ <=> 5,10-Methenyltetrahydrofolate + NADPH (R01220, EC 1.5.1.5). Catalysed by methylenetetrahydrofolate dehydrogenase (NADP+) / methenyltetrahydrofolate cyclohydrolase: A0U93_08245.
(3) 5,10-Methenyltetrahydrofolate <=> 10-Formyltetrahydrofolate. 5,10-Methenyltetrahydrofolate + H2O <=> 10-Formyltetrahydrofolate + H+ (R01655, EC 3.5.4.9). Catalysed by methylenetetrahydrofolate dehydrogenase (NADP+) / methenyltetrahydrofolate cyclohydrolase: A0U93_08245.
(4) 10-Formyltetrahydrofolate <=> Tetrahydrofolate. Reaction R00943. No gene is listed for this step.

Methionine degradation (module M00035, partly present):
(1) L-Methionine => S-Adenosyl-L-methionine. Orthophosphate + Diphosphate + S-Adenosyl-L-methionine <=> ATP + L-Methionine + H2O (R00177, EC 2.5.1.6). Catalysed by S-adenosylmethionine synthetase: A0U93_07260.
(2) S-Adenosyl-L-methionine => S-Adenosyl-L-homocysteine. S-Adenosyl-L-methionine + DNA cytosine <=> S-Adenosyl-L-homocysteine + 5-Methylcytosine in DNA (R04858, EC 2.1.1.37). Catalysed by DNA (cytosine-5)-methyltransferase 1: A0U93_10145.
(3) S-Adenosyl-L-homocysteine => L-Homocysteine. S-Adenosyl-L-homocysteine + H2O <=> Adenosine + L-Homocysteine (R00192, EC 3.13.2.1). Catalysed by adenosylhomocysteinase: A0U93_13880.
(4) L-Serine + L-Homocysteine => L-Cystathionine. Reaction R01290. No gene is listed for this step.

Further reactions:
  5-Methyltetrahydrofolate <=> Tetrahydrofolate. 5-Methyltetrahydrofolate + L-Homocysteine <=> Tetrahydrofolate + L-Methionine (R00946, EC 2.1.1.13). Catalysed by 5-methyltetrahydrofolate--homocysteine methyltransferase: A0U93_05585.
  Tetrahydrofolate <=> 5,10-Methylenetetrahydrofolate. [Protein]-S8-aminomethyldihydrolipoyllysine + Tetrahydrofolate <=> Dihydrolipoylprotein + 5,10-Methylenetetrahydrofolate + Ammonia (R04125, EC 2.1.2.10). Catalysed by glycine cleavage system T protein (aminomethyltransferase): gcvT (A0U93_07440).
  5,10-Methylenetetrahydrofolate <=> Tetrahydrofolate. 5,10-Methylenetetrahydrofolate + dUMP + NADPH + H+ <=> Tetrahydrofolate + dTMP + NADP+ (R06613, EC 2.1.1.148). Catalysed by thymidylate synthase (FAD): A0U93_13515.
  5,10-Methenyltetrahydrofolate => Folinic acid. Folinic acid <=> 5,10-Methenyltetrahydrofolate + H2O (R02300, EC 2.1.2.10). Catalysed by glycine cleavage system T protein (aminomethyltransferase): gcvT.
  Folinic acid => 5,10-Methenyltetrahydrofolate. ATP + Folinic acid + H+ <=> ADP + Orthophosphate + 5,10-Methenyltetrahydrofolate (R02301, EC 6.3.3.2). Catalysed by 5-formyltetrahydrofolate cyclo-ligase: A0U93_12650.
  5,10-Methenyltetrahydrofolate => Tetrahydrofolate. 5'-Phosphoribosylglycinamide + 5,10-Methenyltetrahydrofolate + H2O <=> 5'-Phosphoribosyl-N-formylglycinamide + Tetrahydrofolate (R04326, EC 2.1.2.2). Catalysed by phosphoribosylglycinamide formyltransferase 1: A0U93_03250.
  10-Formyltetrahydrofolate <=> Tetrahydrofolate. 10-Formyltetrahydrofolate + 5'-Phosphoribosylglycinamide <=> Tetrahydrofolate + 5'-Phosphoribosyl-N-formylglycinamide (R04325, EC 2.1.2.2). Catalysed by phosphoribosylglycinamide formyltransferase 1: A0U93_03250.
  10-Formyltetrahydrofolate <=> Tetrahydrofolate. 10-Formyltetrahydrofolate + 1-(5'-Phosphoribosyl)-5-amino-4-imidazolecarboxamide <=> Tetrahydrofolate + 1-(5'-Phosphoribosyl)-5-formamido-4-imidazolecarboxamide (R04560, EC 2.1.2.3). Catalysed by phosphoribosylaminoimidazolecarboxamide formyltransferase / IMP cyclohydrolase: purH (A0U93_13145).

Other genes on the map:
  A0U93_07450: glycine dehydrogenase (aminomethyl-transferring) [K00281; EC 1.4.4.2]
  A0U93_01185: dihydrolipoyl dehydrogenase [K00382; EC 1.8.1.4]
  A0U93_04635: dihydrolipoyl dehydrogenase [K00382; EC 1.8.1.4]
  A0U93_07445: glycine cleavage system protein H [K02437]

Modules complete in this genome:
  Glycine cleavage system (M00621)
